L-homocysteine biosynthesis in Puma concolor

Class: Amino-acid biosynthesis. Proteins placed by automatic annotation (unreviewed entries).

Sub-pathway: L-homocysteine from S-adenosyl-L-homocysteine
Step 1 of 1: adenosylhomocysteinase (EC 3.13.2.1). Genes: AHCYL2 (A0A6P6IDN5), AHCYL1 (A0A6P6IH74), AHCY (A0A6P6II96)
  S-adenosyl-L-homocysteine + H2O = L-homocysteine + adenosine [RHEA:21708]
